Organism: Pseudodesulfovibrio profundus. Proteins placed by automatic annotation (unreviewed entries).

Sub-pathway: L-histidine from 5-phospho-alpha-D-ribose 1-diphosphate
Step 1 of 9: ATP phosphoribosyltransferase (EC 2.4.2.17). Genes: hisG (DPRO_1523, A0A2C8F8Q2)
  1-(5-phospho-beta-D-ribosyl)-ATP + diphosphate = 5-phospho-alpha-D-ribose 1-diphosphate + ATP [RHEA:18473]
Step 3 of 9: phosphoribosyl-AMP cyclohydrolase (EC 3.5.4.19); phosphoribosyl-ATP diphosphatase (EC 3.6.1.31). Genes: hisI (DPRO_1524, A0A2C8F761)
  1-(5-phospho-beta-D-ribosyl)-5'-AMP + H2O = 1-(5-phospho-beta-D-ribosyl)-5-[(5-phospho-beta-D-ribosylamino)methylideneamino]imidazole-4-carboxamide [RHEA:20049]
  1-(5-phospho-beta-D-ribosyl)-ATP + H2O = 1-(5-phospho-beta-D-ribosyl)-5'-AMP + diphosphate + H(+) [RHEA:22828]
Step 4 of 9: 1-(5-phosphoribosyl)-5-[(5-phosphoribosylamino)methylideneamino]imidazole-4-carboxamide isomerase (EC 5.3.1.16). Genes: hisA (DPRO_3883, A0A2C8FFH8)
  1-(5-phospho-beta-D-ribosyl)-5-[(5-phospho-beta-D-ribosylamino)methylideneamino]imidazole-4-carboxamide = 5-[(5-phospho-1-deoxy-D-ribulos-1-ylimino)methylamino]-1-(5-phospho-beta-D-ribosyl)imidazole-4-carboxamide [RHEA:15469]
Step 5 of 9: imidazole glycerol-phosphate synthase (EC 4.3.2.10). Genes: hisF (DPRO_0218, A0A2C8F4T3)
  5-[(5-phospho-1-deoxy-D-ribulos-1-ylimino)methylamino]-1-(5-phospho-beta-D-ribosyl)imidazole-4-carboxamide + L-glutamine = D-erythro-1-(imidazol-4-yl)glycerol 3-phosphate + 5-amino-1-(5-phospho-beta-D-ribosyl)imidazole-4-carboxamide + L-glutamate + H(+) [RHEA:24793]
Step 5 of 9: imidazole glycerol-phosphate synthase (EC 4.3.2.10); glutaminase (EC 3.5.1.2). Genes: hisH (DPRO_0219, A0A2C8F3M9)
  5-[(5-phospho-1-deoxy-D-ribulos-1-ylimino)methylamino]-1-(5-phospho-beta-D-ribosyl)imidazole-4-carboxamide + L-glutamine = D-erythro-1-(imidazol-4-yl)glycerol 3-phosphate + 5-amino-1-(5-phospho-beta-D-ribosyl)imidazole-4-carboxamide + L-glutamate + H(+) [RHEA:24793]
  L-glutamine + H2O = L-glutamate + NH4(+) [RHEA:15889]
Step 6 of 9: imidazoleglycerol-phosphate dehydratase (EC 4.2.1.19). Genes: hisB (DPRO_3881, A0A2C8FE70)
  D-erythro-1-(imidazol-4-yl)glycerol 3-phosphate = 3-(imidazol-4-yl)-2-oxopropyl phosphate + H2O [RHEA:11040]
Step 7 of 9: histidinol-phosphate transaminase (EC 2.6.1.9). Genes: hisC (DPRO_1634, A0A2C8F7H8)
  L-histidinol phosphate + 2-oxoglutarate = 3-(imidazol-4-yl)-2-oxopropyl phosphate + L-glutamate [RHEA:23744]
Step 9 of 9: histidinol dehydrogenase (EC 1.1.1.23). Genes: hisD (DPRO_1215, A0A2C8F6R5)
  L-histidinol + 2 NAD(+) + H2O = L-histidine + 2 NADH + 3 H(+) [RHEA:20641]

Pathway: L-histidine biosynthesis (amino-acid biosynthesis) in Pseudodesulfovibrio profundus.
